MapMan bin: Protein homeostasis > ubiquitin-proteasome system > ubiquitin-fold protein conjugation > Cullin-based ubiquitylation complexes > SKP1-CUL1-FBX (SCF) E3 ubiquitin ligase complexes > F-BOX substrate adaptor activities
Species: Solanum lycopersicum
Database: MapMan bin assignment (MapMan store resource 539)
Identifier: 19.2.2.8.1.4
Parent bin: Protein homeostasis > ubiquitin-proteasome system > ubiquitin-fold protein conjugation > Cullin-based ubiquitylation complexes > SKP1-CUL1-FBX (SCF) E3 ubiquitin ligase complexes
Child terms with annotated genes: Protein homeostasis > ubiquitin-proteasome system > ubiquitin-fold protein conjugation > Cullin-based ubiquitylation complexes > SKP1-CUL1-FBX (SCF) E3 ubiquitin ligase complexes > F-BOX substrate adaptor activities > substrate adaptor (UFO) (1); Protein homeostasis > ubiquitin-proteasome system > ubiquitin-fold protein conjugation > Cullin-based ubiquitylation complexes > SKP1-CUL1-FBX (SCF) E3 ubiquitin ligase complexes > F-BOX substrate adaptor activities > substrate adaptor (EDL) (3); Protein homeostasis > ubiquitin-proteasome system > ubiquitin-fold protein conjugation > Cullin-based ubiquitylation complexes > SKP1-CUL1-FBX (SCF) E3 ubiquitin ligase complexes > F-BOX substrate adaptor activities > substrate adaptor (FBX) (66); Protein homeostasis > ubiquitin-proteasome system > ubiquitin-fold protein conjugation > Cullin-based ubiquitylation complexes > SKP1-CUL1-FBX (SCF) E3 ubiquitin ligase complexes > F-BOX substrate adaptor activities > substrate adaptor (RAE-like) (2); Protein homeostasis > ubiquitin-proteasome system > ubiquitin-fold protein conjugation > Cullin-based ubiquitylation complexes > SKP1-CUL1-FBX (SCF) E3 ubiquitin ligase complexes > F-BOX substrate adaptor activities > substrate adaptor (InLYP1) (1)

Protein homeostasis > ubiquitin-proteasome system > ubiquitin-fold protein conjugation > Cullin-based ubiquitylation complexes > SKP1-CUL1-FBX (SCF) E3 ubiquitin ligase complexes > F-BOX substrate adaptor activities > substrate adaptor (UFO) (1):
DOT

Protein homeostasis > ubiquitin-proteasome system > ubiquitin-fold protein conjugation > Cullin-based ubiquitylation complexes > SKP1-CUL1-FBX (SCF) E3 ubiquitin ligase complexes > F-BOX substrate adaptor activities > substrate adaptor (EDL) (3):
LOC101250923, LOC101251195, LOC101265788

Protein homeostasis > ubiquitin-proteasome system > ubiquitin-fold protein conjugation > Cullin-based ubiquitylation complexes > SKP1-CUL1-FBX (SCF) E3 ubiquitin ligase complexes > F-BOX substrate adaptor activities > substrate adaptor (FBX) (66):
- HWS (F-box protein HWS)
- LOC101243848 (F-box protein 7)
- LOC101244418 (F-box/kelch-repeat protein At3g23880-like)
- LOC101245543 (F-box/kelch-repeat protein At3g23880-like)
- LOC101245757 (F-box protein At1g47056)
- LOC101246998 (F-box protein SKIP2-like)
- LOC101247439 (F-box protein SKIP1)
- LOC101247692 (F-box/kelch-repeat protein At3g23880-like)
- LOC101247773 (F-box protein SKIP2)
- LOC101248725 (F-box/LRR-repeat protein 10)
- LOC101249133 (F-box family protein)
- LOC101249912 (F-box protein AUF1)
- LOC101250166 (F-box protein SKIP27)
- LOC101253141 (F-box/LRR-repeat protein At5g63520)
- LOC101253522 (F-box/kelch-repeat protein At1g57790-like)
- LOC101253817 (F-box protein SKIP31)
- LOC101254991 (F-box protein SKP2B)
- LOC101255878 (F-box/FBD/LRR-repeat protein At1g13570)
- LOC101256035 (F-box/kelch-repeat protein At3g23880)
- LOC101257383 (F-box/LRR-repeat protein 17-like)
- LOC101257413 (F-box/kelch-repeat protein At3g23880-like)
- LOC101258296 (F-box protein SKIP22)
- LOC101260307 (F-box protein)
- LOC101260766 (F-box/kelch-repeat protein At3g23880-like)
- LOC101260891 (F-box protein CPR1-like)
- LOC101260981 (F-box/LRR-repeat protein At1g67190)
- LOC101261186 (F-box protein CPR1)
- LOC101262341 (F-box/LRR-repeat protein At1g67190-like)
- LOC101262881 (F-box protein At5g39250)
- LOC101262987 (F-box protein At2g32560)
- LOC101264155 (F-box/kelch-repeat protein SKIP4)
- LOC101264292 (F-box protein At1g61340)
- LOC101264509 (F-box/LRR-repeat protein At5g63520-like)
- LOC101264760 (F-box protein FBW2-like)
- LOC101264813 (F-box/LRR-repeat protein At5g63520)
- LOC101264858 (F-box/kelch-repeat protein At3g23880-like)
- LOC101266763 (F-box/kelch-repeat protein At3g23880-like)
- LOC101267089 (F-box protein At1g61340)
- LOC101267173 (F-box protein At2g26850-like)
- LOC101267378 (F-box protein At5g67140)
- LOC101267447 (F-box/LRR-repeat protein 17)
- LOC101267814 (F-box protein SKIP16)
- LOC101268742 (F-box protein At4g35930)
- LOC104648487 (F-box protein CPR1-like)
- LOC138348200 (F-box/kelch-repeat protein At3g23880-like)
- LOC543829 (SKIP5-like protein)
- LOC778198 (uncharacterized LOC778198)
- Solyc01g008660
- Solyc01g056280
- Solyc01g067010
- Solyc01g104230
- Solyc02g070480
- Solyc02g087270
- Solyc04g064440
- Solyc06g063300
- Solyc08g048430
- Solyc09g005480
- Solyc09g005770
- Solyc09g072910
- Solyc10g008450
- Solyc10g075010
- Solyc11g009050
- Solyc12g006130
- Solyc12g098170
- Solyc12g099170
- Solyc12g099550

Protein homeostasis > ubiquitin-proteasome system > ubiquitin-fold protein conjugation > Cullin-based ubiquitylation complexes > SKP1-CUL1-FBX (SCF) E3 ubiquitin ligase complexes > F-BOX substrate adaptor activities > substrate adaptor (RAE-like) (2):
- LOC101243752 (F-box/LRR-repeat protein 3)
- Solyc01g099970

Protein homeostasis > ubiquitin-proteasome system > ubiquitin-fold protein conjugation > Cullin-based ubiquitylation complexes > SKP1-CUL1-FBX (SCF) E3 ubiquitin ligase complexes > F-BOX substrate adaptor activities > substrate adaptor (InLYP1) (1):
LOC101243744
